# Pantothenate and CoA biosynthesis - Brooklawnia propionicigenes
KEGG pathway broo00770
Organism: Brooklawnia propionicigenes (Prokaryotes > Bacteria > Actinomycetota > Brooklawnia)
Projected from a reference pathway through KEGG orthologs, so not all of it need apply to this organism.
Class: Metabolism > Metabolism of cofactors and vitamins

Coenzyme A biosynthesis, pantothenate => CoA (module M00120, complete in this genome)
(1) Pantothenate => D-4'-Phosphopantothenate. ATP + Pantothenate <=> ADP + D-4'-Phosphopantothenate (R03018, EC 2.7.1.33). Catalysed by type I pantothenate kinase: coaA (brsh051_22260).
(2) D-4'-Phosphopantothenate => (R)-4'-Phosphopantothenoyl-L-cysteine. CTP + D-4'-Phosphopantothenate + L-Cysteine <=> CMP + Diphosphate + (R)-4'-Phosphopantothenoyl-L-cysteine (R04231, EC 6.3.2.5). Catalysed by phosphopantothenoylcysteine decarboxylase / phosphopantothenate---cysteine ligase: coaBC (brsh051_02290).
(3) (R)-4'-Phosphopantothenoyl-L-cysteine => Pantetheine 4'-phosphate. (R)-4'-Phosphopantothenoyl-L-cysteine <=> Pantetheine 4'-phosphate + CO2 (R03269, EC 4.1.1.36). Catalysed by phosphopantothenoylcysteine decarboxylase / phosphopantothenate---cysteine ligase: coaBC.
(4) Pantetheine 4'-phosphate <=> Dephospho-CoA. ATP + Pantetheine 4'-phosphate <=> Diphosphate + Dephospho-CoA (R03035, EC 2.7.7.3). Catalysed by pantetheine-phosphate adenylyltransferase: coaD (brsh051_04040).
(5) Dephospho-CoA => CoA. ATP + Dephospho-CoA <=> ADP + CoA (R00130, EC 2.7.1.24). Catalysed by dephospho-CoA kinase: coaE (brsh051_04920).

Further reactions
  2-Dehydropantoate <=> (R)-Pantoate. (R)-Pantoate + NADP+ <=> 2-Dehydropantoate + NADPH + H+ (R02472, EC 1.1.1.169). Catalysed by 2-dehydropantoate 2-reductase: brsh051_13080.
  L-Valine <=> 3-Methyl-2-oxobutanoic acid. L-Valine + 2-Oxoglutarate <=> 3-Methyl-2-oxobutanoic acid + L-Glutamate (R01214, EC 2.6.1.42). Catalysed by branched-chain amino acid aminotransferase: brsh051_12700, brsh051_26000.
  CoA + Apo-[acyl-carrier protein] => Acyl-carrier protein + Adenosine 3',5'-bisphosphate. CoA + Apo-[acyl-carrier protein] <=> Adenosine 3',5'-bisphosphate + Acyl-carrier protein (R01625, EC 2.7.8.7). Catalysed by holo-[acyl-carrier protein] synthase: brsh051_22280.
  Pyruvate => (S)-2-Acetolactate. (S)-2-Acetolactate + CO2 <=> 2 Pyruvate (R00226, EC 2.2.1.6). Catalysed by acetolactate synthase I/II/III large subunit: brsh051_25910; acetolactate synthase I/III small subunit: ilvN (brsh051_25920).
  (S)-2-Acetolactate => (R)-2,3-Dihydroxy-3-methylbutanoate. (R)-2,3-Dihydroxy-3-methylbutanoate + NADP+ <=> (S)-2-Acetolactate + NADPH + H+ (R04439, EC 1.1.1.86). Catalysed by ketol-acid reductoisomerase: ilvC (brsh051_25930).
  (R)-2,3-Dihydroxy-3-methylbutanoate => 3-Methyl-2-oxobutanoic acid. (R)-2,3-Dihydroxy-3-methylbutanoate <=> 3-Methyl-2-oxobutanoic acid + H2O (R04441, EC 4.2.1.9). Catalysed by dihydroxy-acid dehydratase: ilvD (brsh051_11070).
  5,6-Dihydrouracil => 3-Ureidopropionate. 5,6-Dihydrouracil + H2O <=> 3-Ureidopropionate (R02269, EC 3.5.2.2). Catalysed by dihydropyrimidinase: hydA (brsh051_13280).
  3-Ureidopropionate => beta-Alanine. 3-Ureidopropionate + H2O <=> beta-Alanine + CO2 + Ammonia (R00905, EC 3.5.1.6). Catalysed by beta-ureidopropionase / N-carbamoyl-L-amino-acid hydrolase: brsh051_13250.
  Pantetheine => Pantetheine 4'-phosphate. ATP + Pantetheine <=> ADP + Pantetheine 4'-phosphate (R02971, EC 2.7.1.33). Catalysed by type I pantothenate kinase: coaA.
  N-((R)-Pantothenoyl)-L-cysteine => (R)-4'-Phosphopantothenoyl-L-cysteine. ATP + N-((R)-Pantothenoyl)-L-cysteine <=> ADP + (R)-4'-Phosphopantothenoyl-L-cysteine (R04391, EC 2.7.1.33). Catalysed by type I pantothenate kinase: coaA.

Modules complete in this genome
  Valine/isoleucine biosynthesis, pyruvate => valine / 2-oxobutanoate => isoleucine (M00019)
  Coenzyme A biosynthesis, pantothenate => CoA (M00120)
